MapMan bin: Cellular respiration > oxidative phosphorylation > ATP synthase complex > peripheral MF1 subcomplex > subunit epsilon
Species: Lupinus albus
Database: MapMan bin assignment (PLAZA 5.0)
Identifier: 2.4.6.2.6
Parent bin: Cellular respiration > oxidative phosphorylation > ATP synthase complex > peripheral MF1 subcomplex

Genes assigned to this bin (1):
- Lalb_Chr25g0278611
